Spermidine biosynthesis in Vreelandella andesensis

Class: Amine and polyamine biosynthesis. Proteins placed by automatic annotation (unreviewed entries).

Sub-pathway: spermidine from putrescine
Step 1 of 1: spermidine synthase (EC 2.5.1.16). Genes: speE (ELY33_10750, A0A3S0W7D3)
  S-adenosyl 3-(methylsulfanyl)propylamine + putrescine = S-methyl-5'-thioadenosine + spermidine + H(+) [RHEA:12721]
